UDP-N-acetyl-alpha-D-glucosamine biosynthesis in Pseudomonas nicosulfuronedens

Class: Nucleotide-sugar biosynthesis. Proteins placed by automatic annotation (unreviewed entries).

Sub-pathway: UDP-N-acetyl-alpha-D-glucosamine from N-acetyl-alpha-D-glucosamine 1-phosphate
Step 1 of 1: UDP-N-acetylglucosamine diphosphorylase (EC 2.7.7.23); glucosamine-1-phosphate N-acetyltransferase (EC 2.3.1.157). Genes: glmU (FAS41_28775, A0A5R9QL71)
  N-acetyl-alpha-D-glucosamine 1-phosphate + UTP + H(+) = UDP-N-acetyl-alpha-D-glucosamine + diphosphate [RHEA:13509]
  alpha-D-glucosamine 1-phosphate + acetyl-CoA = N-acetyl-alpha-D-glucosamine 1-phosphate + CoA + H(+) [RHEA:13725]
